Organism: Actinacidiphila paucisporea. Proteins placed by automatic annotation (unreviewed entries).

Sub-pathway: 4-amino-2-methyl-5-diphosphomethylpyrimidine from 5-amino-1-(5-phospho-D-ribosyl)imidazole
Step 2 of 3: hydroxymethylpyrimidine kinase (EC 2.7.1.49); phosphooxymethylpyrimidine kinase (EC 2.7.4.7). Genes: SAMN05216499_113127 (A0A1M7KX72)
  4-amino-5-hydroxymethyl-2-methylpyrimidine + ATP = 4-amino-2-methyl-5-(phosphooxymethyl)pyrimidine + ADP + H(+) [RHEA:23096]
  4-amino-2-methyl-5-(phosphooxymethyl)pyrimidine + ATP = 4-amino-2-methyl-5-(diphosphooxymethyl)pyrimidine + ADP [RHEA:19893]

Sub-pathway: thiamine phosphate from 4-amino-2-methyl-5-diphosphomethylpyrimidine and 4-methyl-5-(2-phosphoethyl)-thiazole
Step 1 of 1: thiamine phosphate synthase (EC 2.5.1.3). Genes: thiE (SAMN05216499_106238, A0A1M7DZZ2)
  2-(2-carboxy-4-methylthiazol-5-yl)ethyl phosphate + 4-amino-2-methyl-5-(diphosphooxymethyl)pyrimidine + 2 H(+) = thiamine phosphate + CO2 + diphosphate [RHEA:47848]
  2-[(2R,5Z)-2-carboxy-4-methylthiazol-5(2H)-ylidene]ethyl phosphate + 4-amino-2-methyl-5-(diphosphooxymethyl)pyrimidine + 2 H(+) = thiamine phosphate + CO2 + diphosphate [RHEA:47844]
  4-methyl-5-(2-phosphooxyethyl)-thiazole + 4-amino-2-methyl-5-(diphosphooxymethyl)pyrimidine + H(+) = thiamine phosphate + diphosphate [RHEA:22328]

Sub-pathway: thiamine diphosphate from thiamine phosphate
Step 1 of 1: thiamine-phosphate kinase (EC 2.7.4.16). Genes: thiL (SAMN05216499_113128, A0A1M7KXH9)
  thiamine phosphate + ATP = thiamine diphosphate + ADP [RHEA:15913]

Not placed at a step:
Member: glycine oxidase (EC 1.4.3.19). Genes: SAMN05216499_106242 (A0A1M7E105)
  glycine + O2 + H2O = glyoxylate + H2O2 + NH4(+) [RHEA:11532]
Member: phosphomethylpyrimidine synthase (EC 4.1.99.17). Genes: thiC (SAMN05216499_105236, A0A1M7CH14)
  5-amino-1-(5-phospho-beta-D-ribosyl)imidazole + S-adenosyl-L-methionine = 4-amino-2-methyl-5-(phosphooxymethyl)pyrimidine + CO + 5'-deoxyadenosine + formate + L-methionine + 3 H(+) [RHEA:24840]
Member: thiazole synthase (EC 2.8.1.10). Genes: thiG (SAMN05216499_106244, A0A1M7E064)
  [ThiS sulfur-carrier protein]-C-terminal-Gly-aminoethanethioate + 2-iminoacetate + 1-deoxy-D-xylulose 5-phosphate = [ThiS sulfur-carrier protein]-C-terminal Gly-Gly + 2-[(2R,5Z)-2-carboxy-4-methylthiazol-5(2H)-ylidene]ethyl phosphate + 2 H2O + H(+) [RHEA:26297]

Pathway: thiamine diphosphate biosynthesis (cofactor biosynthesis) in Actinacidiphila paucisporea.
